ubiquinol-7 biosynthesis (eukaryotic) in Undaria pinnatifida
Subsystem of 16bestgem Undaria pinnatifida, a genome-scale metabolic model of Undaria pinnatifida. It holds 3 reactions and 6 genes.

1. RXN-9222
   all-trans-heptaprenyl diphosphate + 4-Hydroxybenzoate → 4-hydroxy-3-heptaprenylbenzoate + diphosphate  (cytosol)
   Genes: (UNPIN0671CG0120) or (UNPIN0671CG0140) or (UNPIN0087CG0300)

2. 2-heptaprenyl-6-methoxy-1,4-benzoquinone methyltransferase (RXN-9227)
   S-adenosyl-L-methionine + 2-methoxy-6-all trans-heptaprenyl-1,4-benzoquinol → H+ + 6-methoxy-3-methyl-2-all-trans-heptaprenyl-1,4-benzoquinol + S-adenosyl-L-homocysteine  (cytosol)
   Genes: UNPIN1528CG0070 and UNPIN0543CG0110

3. 3-demethylubiquinone-7 3-O-methyltransferase (RXN-9229)
   S-adenosyl-L-methionine + 3-demethylubiquinol-7 → H+ + ubiquinol-7 + S-adenosyl-L-homocysteine  (cytosol)
   Genes: UNPIN1005CG0090